Pathway: Two-component system - Kroppenstedtia pulmonis
KEGG pathway kpul02020
Organism: Kroppenstedtia pulmonis (Prokaryotes > Bacteria > Bacilli > Kroppenstedtia)
The steps and any description are KEGG's general ones. This genome's genes are matched to them by orthology.
Only part of this genome's gene assignments is listed here.
Class: Environmental Information Processing > Signal transduction

Two-component signal transduction systems enable bacteria to sense, respond, and adapt to changes in their environment or in their intracellular state. Each two-component system consists of a sensor protein-histidine kinase (HK) and a response regulator (RR). In the prototypical two-component pathway, the sensor HK phosphorylates its own conserved His residue in response to a signal(s) in the environment. Subsequently, the phosphoryl group of HK is transferred onto a specific Asp residue on the RR. The activated RR can then effect changes in cellular physiology, often by regulating gene expression. Two-component pathways thus often enable cells to sense and respond to stimuli by inducing changes in transcription.

Interactions and regulation (reference wiring, genes placed by orthology)
* Key: -> activation, -| inhibition, => induced expression, =| repressed expression, --- binding, -+- dissociation, ..> indirect effect, -/- lost interaction, ... state change.
* Oxygen is linked to GXN76_07255 [resE] (relation type not given)

Genes
* GXN76_01335: cytochrome ubiquinol oxidase subunit I [K00425; EC 7.1.1.7]
* GXN76_10365: cytochrome ubiquinol oxidase subunit I [K00425; EC 7.1.1.7]
* GXN76_10410: glutaminase [K01425; EC 3.5.1.2]
* glsA (GXN76_12480): glutaminase A [K01425; EC 3.5.1.2]
* glnA (GXN76_08430): glutamine synthetase [K01915; EC 6.3.1.2]
* GXN76_07160: heme A synthase [K02259; EC 1.17.99.9]
* dnaA (GXN76_00005): chromosomal replication initiator protein [K02313]
* rpoN (GXN76_01255): RNA polymerase sigma-54 factor [K03092]
* uraH (GXN76_09805): 5-hydroxyisourate hydrolase [K07127; EC 3.5.2.17]
* GXN76_11370: M15 family metallopeptidase [K07260; EC 3.4.17.14]
* GXN76_07255: cell wall metabolism sensor histidine kinase WalK [K07651; EC 2.7.13.3]
* spo0A (GXN76_06920): two-component system, response regulator, stage 0 sporulation protein A [K07699]
